# D-Amino acid metabolism - Eubacterium siraeum V10Sc8a
KEGG pathway esr00470
Organism: Eubacterium siraeum V10Sc8a (Prokaryotes > Bacteria > Clostridia > unclassified Oscillospiraceae)
Derived from the reference map by orthology, which does not show that the pathway is active here.
Class: Metabolism > Metabolism of other amino acids

Reactions
- L-Alanine <=> D-Alanine (R00401, EC 5.1.1.1). Catalysed by alanine racemase: ES1_17690.
- D-Alanine => D-Alanyl-D-alanine. ATP + 2 D-Alanine <=> ADP + Orthophosphate + D-Alanyl-D-alanine (R01150, EC 6.3.2.4). Catalysed by D-alanine-D-alanine ligase: ES1_10970, ES1_21600.
- meso-2,6-Diaminoheptanedioate => L-Lysine. meso-2,6-Diaminoheptanedioate <=> L-Lysine + CO2 (R00451, EC 4.1.1.20). Catalysed by diaminopimelate decarboxylase: ES1_22520.
